# Phosphonate and phosphinate metabolism - Lineus longissimus (bootlace worm)
KEGG pathway llon00440
Organism: Lineus longissimus (bootlace worm) (Eukaryotes > Animals > other Protostomes > Ribbon worms)
Projected from a reference pathway through KEGG orthologs, so not all of it need apply to this organism.
Class: Metabolism > Metabolism of other amino acids

[Reactions]
  2-Aminoethylphosphonate => CMP-2-aminoethylphosphonate. CTP + 2-Aminoethylphosphonate <=> Diphosphate + CMP-2-aminoethylphosphonate (R04247, EC 2.7.7.14). Catalysed by ethanolamine-phosphate cytidylyltransferase: 135482620, 135486814, 135492494, 135503052.
  CMP-2-aminoethylphosphonate => Diacylglyceryl-2-aminoethylphosphonate. CMP-2-aminoethylphosphonate + 1,2-Diacyl-sn-glycerol <=> CMP + Diacylglyceryl-2-aminoethylphosphonate (R04920, EC 2.7.8.1). Catalysed by ethanolaminephosphotransferase: 135486729; choline/ethanolamine phosphotransferase: 135492102.
  N-Trimethyl-2-aminoethylphosphonate => CMP-N-trimethyl-2-aminoethylphosphonate. CTP + N-Trimethyl-2-aminoethylphosphonate <=> Diphosphate + CMP-N-trimethyl-2-aminoethylphosphonate (R02590, EC 2.7.7.15). Catalysed by choline-phosphate cytidylyltransferase: 135494586.
  CMP-N-trimethyl-2-aminoethylphosphonate => Diacylglyceryl-N-trimethyl-2-aminoethylphosphonate. CMP-N-trimethyl-2-aminoethylphosphonate + 1,2-Diacyl-sn-glycerol <=> CMP + Diacylglyceryl-N-trimethyl-2-aminoethylphosphonate (R04922, EC 2.7.8.2). Catalysed by choline/ethanolamine phosphotransferase: 135492102.
